Organism: Photorhabdus temperata J3. Proteins placed by automatic annotation (unreviewed entries).

Member: apolipoprotein N-acyltransferase (EC 2.3.1.269). Genes: lnt (O185_09040, U7R3V8)
  N-terminal S-1,2-diacyl-sn-glyceryl-L-cysteinyl-[lipoprotein] + a glycerophospholipid = N-acyl-S-1,2-diacyl-sn-glyceryl-L-cysteinyl-[lipoprotein] + a 2-acyl-sn-glycero-3-phospholipid + H(+) [RHEA:48228]

Pathway: lipoprotein biosynthesis (N-acyl transfer) (protein modification) in Photorhabdus temperata J3.
